A KEGG organism pathway
Organism: Mycolicibacterium crocinum (Prokaryotes > Bacteria > Actinomycetota > Mycolicibacterium)
Genes are placed on KEGG's reference pathway by orthology. The organism may not use every step.

## Reaction sequence 1
1. alpha-D-Glucose => alpha-D-Glucose 6-phosphate. ATP + alpha-D-Glucose <=> ADP + alpha-D-Glucose 6-phosphate (R01786, EC 2.7.1.2). Catalysed by glucokinase: MI149_05615. Alternatively: Polyphosphate + alpha-D-Glucose <=> Polyphosphate + alpha-D-Glucose 6-phosphate (R02189, EC 2.7.1.63). Catalysed by polyphosphate glucokinase: MI149_12445.
2. alpha-D-Glucose 6-phosphate <=> D-Fructose 6-phosphate (R13199, EC 5.3.1.9). Catalysed by glucose-6-phosphate isomerase: pgi (MI149_24220).
3. D-Fructose 6-phosphate => D-Fructose 1,6-bisphosphate. ATP + D-Fructose 6-phosphate <=> ADP + D-Fructose 1,6-bisphosphate (R00756, EC 2.7.1.11). Catalysed by 6-phosphofructokinase 2: MI149_12720; ATP-dependent phosphofructokinase / diphosphate-dependent phosphofructokinase: MI149_09410.
4. D-Fructose 1,6-bisphosphate <=> Glycerone phosphate + D-Glyceraldehyde 3-phosphate (R01068, EC 4.1.2.13). Catalysed by fructose-bisphosphate aldolase, class I: MI149_07525, MI149_09355; fructose-bisphosphate aldolase, class II: MI149_15325, fbaA (MI149_03270).
5. Glycerone phosphate <=> D-Glyceraldehyde 3-phosphate. D-Glyceraldehyde 3-phosphate <=> Glycerone phosphate (R01015, EC 5.3.1.1). Catalysed by triosephosphate isomerase (TIM): tpiA (MI149_14035).
6. D-Glyceraldehyde 3-phosphate <=> 3-Phospho-D-glyceroyl phosphate. D-Glyceraldehyde 3-phosphate + Orthophosphate + NAD+ <=> 3-Phospho-D-glyceroyl phosphate + NADH + H+ (R01061, EC 1.2.1.12). Catalysed by glyceraldehyde 3-phosphate dehydrogenase (phosphorylating): gap (MI149_14025), gap (MI149_10845).
7. 3-Phospho-D-glyceroyl phosphate <=> 3-Phospho-D-glycerate. ATP + 3-Phospho-D-glycerate <=> ADP + 3-Phospho-D-glyceroyl phosphate (R01512, EC 2.7.2.3). Catalysed by phosphoglycerate kinase: MI149_14030.
8. 3-Phospho-D-glycerate <=> 2-Phospho-D-glycerate. 2-Phospho-D-glycerate <=> 3-Phospho-D-glycerate (R01518, EC 5.4.2.11). Catalysed by 2,3-bisphosphoglycerate-dependent phosphoglycerate mutase: MI149_04190.
9. 2-Phospho-D-glycerate <=> Phosphoenolpyruvate. 2-Phospho-D-glycerate <=> Phosphoenolpyruvate + H2O (R00658, EC 4.2.1.11). Catalysed by enolase 1/2/3: eno (MI149_23540).
10. Phosphoenolpyruvate => Pyruvate. ATP + Pyruvate <=> ADP + Phosphoenolpyruvate (R00200, EC 2.7.1.40). Catalysed by pyruvate kinase: pyk (MI149_18455), MI149_18740.

## Reaction sequence 2
1. Oxaloacetate => Phosphoenolpyruvate. GTP + Oxaloacetate <=> GDP + Phosphoenolpyruvate + CO2 (R00431, EC 4.1.1.32). Catalysed by phosphoenolpyruvate carboxykinase (GTP): MI149_01890. Alternatively: ITP + Oxaloacetate <=> IDP + Phosphoenolpyruvate + CO2 (R00726, EC 4.1.1.32). Catalysed by phosphoenolpyruvate carboxykinase (GTP): MI149_01890.
2. Phosphoenolpyruvate <=> 2-Phospho-D-glycerate. Reaction R00658 (eno), as in step 9 of reaction sequence 1.
3. 2-Phospho-D-glycerate <=> 3-Phospho-D-glycerate. Reaction R01518 (MI149_04190), as in step 8 of reaction sequence 1.
4. 3-Phospho-D-glycerate <=> 3-Phospho-D-glyceroyl phosphate. Reaction R01512 (MI149_14030), as in step 7 of reaction sequence 1.
5. 3-Phospho-D-glyceroyl phosphate <=> D-Glyceraldehyde 3-phosphate. Reaction R01061 (gap), as in step 6 of reaction sequence 1.
6. D-Glyceraldehyde 3-phosphate <=> Glycerone phosphate. Reaction R01015 (tpiA), as in step 5 of reaction sequence 1.
7. Glycerone phosphate + D-Glyceraldehyde 3-phosphate <=> D-Fructose 1,6-bisphosphate. Reaction R01068 (MI149_07525, MI149_09355, MI149_15325, fbaA), as in step 4 of reaction sequence 1.
8. D-Fructose 1,6-bisphosphate => D-Fructose 6-phosphate. D-Fructose 1,6-bisphosphate + H2O <=> D-Fructose 6-phosphate + Orthophosphate (R00762, EC 3.1.3.11). Catalysed by fructose-1,6-bisphosphatase I / sedoheptulose-1,7-bisphosphatase: MI149_10740; fructose-1,6-bisphosphatase II: glpX (MI149_06670).

## Reaction sequence 3
1. Pyruvate + Thiamin diphosphate => 2-(alpha-Hydroxyethyl)thiamine diphosphate. Pyruvate + Thiamin diphosphate <=> 2-(alpha-Hydroxyethyl)thiamine diphosphate + CO2 (R00014, EC 1.2.4.1). Catalysed by pyruvate dehydrogenase E1 component subunit alpha: pdhA (MI149_12825); pyruvate dehydrogenase E1 component subunit beta: MI149_12820; pyruvate dehydrogenase E1 component: aceE (MI149_19430).
2. 2-(alpha-Hydroxyethyl)thiamine diphosphate + Enzyme N6-(lipoyl)lysine <=> [Dihydrolipoyllysine-residue acetyltransferase] S-acetyldihydrolipoyllysine + Thiamin diphosphate (R03270, EC 1.2.4.1). Catalysed by pyruvate dehydrogenase E1 component subunit alpha: pdhA; pyruvate dehydrogenase E1 component subunit beta: MI149_12820; pyruvate dehydrogenase E1 component: aceE.
3. [Dihydrolipoyllysine-residue acetyltransferase] S-acetyldihydrolipoyllysine <=> Acetyl-CoA + Enzyme N6-(dihydrolipoyl)lysine. Acetyl-CoA + Enzyme N6-(dihydrolipoyl)lysine <=> CoA + [Dihydrolipoyllysine-residue acetyltransferase] S-acetyldihydrolipoyllysine (R02569, EC 2.3.1.12). Catalysed by pyruvate dehydrogenase E2 component (dihydrolipoyllysine-residue acetyltransferase): sucB (MI149_19090), MI149_12815.
* Alternative to steps 1-3: Pyruvate => Acetyl-CoA. Pyruvate + CoA + NAD+ <=> Acetyl-CoA + CO2 + NADH + H+ (R00209, EC 1.2.1.104). Catalysed by pyruvate dehydrogenase E1 component subunit alpha: pdhA; pyruvate dehydrogenase E1 component subunit beta: MI149_12820; pyruvate dehydrogenase E1 component: aceE; dihydrolipoyl dehydrogenase: lpdA (MI149_04040); pyruvate dehydrogenase E2 component (dihydrolipoyllysine-residue acetyltransferase): sucB, MI149_12815. Alternatively: 2 Reduced ferredoxin + Acetyl-CoA + CO2 + 2 H+ <=> 2 Oxidized ferredoxin + Pyruvate + CoA (R01196, EC 1.2.7.11). Catalysed by 2-oxoglutarate/2-oxoacid ferredoxin oxidoreductase subunit alpha: MI149_20500; 2-oxoglutarate/2-oxoacid ferredoxin oxidoreductase subunit beta: MI149_20495.
4. Enzyme N6-(dihydrolipoyl)lysine <=> Enzyme N6-(lipoyl)lysine. Enzyme N6-(dihydrolipoyl)lysine + NAD+ <=> Enzyme N6-(lipoyl)lysine + NADH + H+ (R07618, EC 1.8.1.4). Catalysed by dihydrolipoyl dehydrogenase: lpdA.

## Further reactions
* alpha-D-Glucose <=> beta-D-Glucose (R01602, EC 5.1.3.3). Catalysed by aldose 1-epimerase: MI149_03075.
* beta-D-Glucose => beta-D-Glucose 6-phosphate. ATP + beta-D-Glucose <=> ADP + beta-D-Glucose 6-phosphate (R01600, EC 2.7.1.2). Catalysed by glucokinase: MI149_05615.
* beta-D-Glucose => beta-D-Glucose 6-phosphate. Polyphosphate + beta-D-Glucose <=> Polyphosphate + beta-D-Glucose 6-phosphate (R02187, EC 2.7.1.63). Catalysed by polyphosphate glucokinase: MI149_12445.
* alpha-D-Glucose 6-phosphate <=> beta-D-Glucose 6-phosphate (R02739, EC 5.3.1.9). Catalysed by glucose-6-phosphate isomerase: pgi.
* alpha-D-Glucose 6-phosphate <=> beta-D-Fructose 6-phosphate (R02740, EC 5.3.1.9). Catalysed by glucose-6-phosphate isomerase: pgi.
* D-Fructose 6-phosphate <=> D-Fructose 1,6-bisphosphate. Diphosphate + D-Fructose 6-phosphate <=> Orthophosphate + D-Fructose 1,6-bisphosphate (R00764, EC 2.7.1.90). Catalysed by ATP-dependent phosphofructokinase / diphosphate-dependent phosphofructokinase: MI149_09410.
* Pyruvate <=> Phosphoenolpyruvate. ATP + Pyruvate + H2O <=> AMP + Phosphoenolpyruvate + Orthophosphate (R00199, EC 2.7.9.2). Catalysed by pyruvate, water dikinase: ppsA (MI149_12700).
* Acetate => Acetyl-CoA. ATP + Acetate + CoA <=> AMP + Diphosphate + Acetyl-CoA (R00235, EC 6.2.1.1). Catalysed by acetyl-CoA synthetase: acs (MI149_26860), acsA (MI149_12830).
* Acetaldehyde <=> Acetate. Acetaldehyde + NAD+ + H2O <=> Acetate + NADH + H+ (R00710, EC 1.2.1.3). Catalysed by aldehyde dehydrogenase (NAD+): MI149_15460, MI149_16915, MI149_17410, MI149_19345, MI149_21760, MI149_22020, MI149_23730, MI149_25050, MI149_25725, MI149_01480, MI149_02045.
* Acetaldehyde <=> Acetate. Acetaldehyde + NADP+ + H2O <=> Acetate + NADPH + H+ (R00711, EC 1.2.1.-). Catalysed by aldehyde dehydrogenase: MI149_24905, MI149_04020.
* (S)-Lactate <=> Pyruvate. (S)-Lactate + NAD+ <=> Pyruvate + NADH + H+ (R00703, EC 1.1.1.27). Catalysed by L-lactate dehydrogenase: MI149_01690.
* Ethanol <=> Acetaldehyde. Ethanol + NADP+ <=> Acetaldehyde + NADPH + H+ (R00746, EC 1.1.1.2). Catalysed by alcohol dehydrogenase (NADP+): MI149_09595.
* Ethanol <=> Acetaldehyde. Ethanol + NAD+ <=> Acetaldehyde + NADH + H+ (R00754, EC 1.1.1.1). Catalysed by alcohol dehydrogenase: MI149_02750; S-(hydroxymethyl)glutathione dehydrogenase / alcohol dehydrogenase: MI149_25760; alcohol dehydrogenase, propanol-preferring: MI149_16945, adhP (MI149_24900).
* D-Glucose 1-phosphate <=> alpha-D-Glucose 6-phosphate (R00959, EC 5.4.2.2). Catalysed by phosphoglucomutase: pgm (MI149_10295).
* D-Glucose => alpha-D-Glucose 6-phosphate. Protein N(pi)-phospho-L-histidine + D-Glucose <=> Protein histidine + alpha-D-Glucose 6-phosphate (R02738, EC 2.7.1.199). Catalysed by sugar PTS system EIIA component: MI149_28445.
* Salicin => Salicin 6-phosphate. Protein N(pi)-phospho-L-histidine + Salicin <=> Protein histidine + Salicin 6-phosphate (R04394, EC 2.7.1.-). Catalysed by sugar PTS system EIIA component: MI149_28445.
* Arbutin => Arbutin 6-phosphate. Protein N(pi)-phospho-L-histidine + Arbutin <=> Protein histidine + Arbutin 6-phosphate (R05132, EC 2.7.1.-). Catalysed by sugar PTS system EIIA component: MI149_28445.

## Compounds on the reference map, across all species
Pyruvate; Acetyl-CoA; D-Glucose; Acetate; Oxaloacetate; Thiamin diphosphate; Phosphoenolpyruvate; Acetaldehyde; D-Fructose 6-phosphate; D-Glucose 1-phosphate; Glycerone phosphate; D-Glyceraldehyde 3-phosphate; (S)-Lactate; 3-Phospho-D-glycerate; beta-D-Glucose; 3-Phospho-D-glyceroyl phosphate; alpha-D-Glucose; D-Fructose 1,6-bisphosphate; Ethanol; 2-Phospho-D-glycerate; alpha-D-Glucose 6-phosphate; 2,3-Bisphospho-D-glycerate; beta-D-Glucose 6-phosphate; Salicin; 2-(alpha-Hydroxyethyl)thiamine diphosphate; Arbutin; Arbutin 6-phosphate; Salicin 6-phosphate; Enzyme N6-(lipoyl)lysine; Enzyme N6-(dihydrolipoyl)lysine; [Dihydrolipoyllysine-residue acetyltransferase] S-acetyldihydrolipoyllysine

This pathway is Glycolysis / Gluconeogenesis - Mycolicibacterium crocinum.
KEGG pathway mcro00010
Class: Metabolism > Carbohydrate metabolism

Glycolysis is the process of converting glucose into pyruvate and generating small amounts of ATP (energy) and NADH (reducing power). It is a central pathway that produces important precursor metabolites: six-carbon compounds of glucose-6P and fructose-6P and three-carbon compounds of glycerone-P, glyceraldehyde-3P, glycerate-3P, phosphoenolpyruvate, and pyruvate. Acetyl-CoA, another important precursor metabolite, is produced by oxidative decarboxylation of pyruvate. When the enzyme genes of this pathway are examined in completely sequenced genomes, the reaction steps of three-carbon compounds from glycerone-P to pyruvate form a conserved core module, which is found in almost all organisms and which sometimes contains operon structures in bacterial genomes. Gluconeogenesis is a synthesis pathway of glucose from noncarbohydrate precursors. It is essentially a reversal of glycolysis with minor variations of alternative paths.

## Modules complete in this genome
* Glycolysis, core module involving three-carbon compounds (M00002)
* Gluconeogenesis, oxaloacetate => fructose-6P (M00003)
* Glycolysis (Embden-Meyerhof pathway), glucose => pyruvate (M00001)
* Pyruvate oxidation, pyruvate => acetyl-CoA (M00307)

## Related pathways
* Citrate cycle (TCA cycle); Pentose phosphate pathway; Starch and sucrose metabolism; Pyruvate metabolism; Propanoate metabolism; Carbon fixation by Calvin cycle
